Organism: Martinezella lusitana. Proteins placed by automatic annotation (unreviewed entries).

Sub-pathway: chorismate from D-erythrose 4-phosphate and phosphoenolpyruvate
Step 1 of 7: 3-deoxy-7-phosphoheptulonate synthase (EC 2.5.1.54). Genes: GA0061101_101389 (A0A1C3U2E3), GR212_00035 (A0A6L9TXC0), GGD46_000286 (A0A7X0IM81)
  D-erythrose 4-phosphate + phosphoenolpyruvate + H2O = 7-phospho-2-dehydro-3-deoxy-D-arabino-heptonate + phosphate [RHEA:14717]
Step 2 of 7: 3-dehydroquinate synthase (EC 4.2.3.4). Genes: aroB (GA0061101_102522, A0A1C3UJU1), aroB (GR212_12965, A0A6L9U864), aroB (GGD46_005751, A0A7X0MEZ1)
  7-phospho-2-dehydro-3-deoxy-D-arabino-heptonate = 3-dehydroquinate + phosphate [RHEA:21968]
Step 3 of 7: 3-dehydroquinate dehydratase (EC 4.2.1.10). Genes: aroQ (GA0061101_11522, A0A1C3WQ82), aroQ (GA0061101_12969, A0A1C3XA52), aroQ (GR212_08665, A0A6L9U542), GR212_22815 (A0A6L9UAL9), aroQ (GGD46_000732, A0A7X0MAH6)
  3-dehydroquinate = 3-dehydroshikimate + H2O [RHEA:21096]
Step 4 of 7: shikimate dehydrogenase (NADP(+)) (EC 1.1.1.25). Genes: aroE (GA0061101_10260, A0A1C3UBA2), GA0061101_117103 (A0A1C3WUI1), aroE (GR212_18835, A0A6L9UBH8), aroE (GR212_32320, A0A6L9UI51), aroE (GGD46_002948, A0A7X0IRF7)
  shikimate + NADP(+) = 3-dehydroshikimate + NADPH + H(+) [RHEA:17737]
Step 5 of 7: shikimate kinase (EC 2.7.1.71). Genes: aroK (GA0061101_102521, A0A1C3UJT0), aroK (GR212_12970, A0A6L9U8P2), aroK (GGD46_005752, A0A7X0MGU3)
  shikimate + ATP = 3-phosphoshikimate + ADP + H(+) [RHEA:13121]
Step 6 of 7: 3-phosphoshikimate 1-carboxyvinyltransferase (EC 2.5.1.19). Genes: aroA (GA0061101_101512, A0A1C3U4Y0), aroA (GR212_00630, A0A6L9U1E7), aroA (GGD46_000162, A0A7X0M9Y8)
  3-phosphoshikimate + phosphoenolpyruvate = 5-O-(1-carboxyvinyl)-3-phosphoshikimate + phosphate [RHEA:21256]
Step 7 of 7: chorismate synthase (EC 4.2.3.5). Genes: aroC (GA0061101_101465, A0A1C3U445), aroC (GR212_00400, A0A6L9TYV4), aroC (GGD46_000208, A0A7X0MBK5)
  5-O-(1-carboxyvinyl)-3-phosphoshikimate = chorismate + phosphate [RHEA:21020]

Pathway: chorismate biosynthesis (metabolic intermediate biosynthesis) in Martinezella lusitana.
